XMP biosynthesis via de novo pathway in Esox lucius

Class: Purine metabolism. Proteins placed by automatic annotation (unreviewed entries).

Sub-pathway: XMP from IMP
Step 1 of 1: IMP dehydrogenase (EC 1.1.1.205). Genes: IMPDH (A0A3P8X7B4)
  IMP + NAD(+) + H2O = XMP + NADH + H(+) [RHEA:11708]
